A KEGG organism pathway
Organism: Osmerus eperlanus (European smelt) (Eukaryotes > Animals > Fishes > other Teleostei)
Genes are placed on KEGG's reference pathway by orthology. The organism may not use every step.

## Reaction sequence 1
(1) beta-D-Glucose 6-phosphate => D-Glucono-1,5-lactone 6-phosphate. beta-D-Glucose 6-phosphate + NADP+ <=> D-Glucono-1,5-lactone 6-phosphate + NADPH + H+ (R02736, EC 1.1.1.363, 1.1.1.49). Catalysed by hexose-6-phosphate dehydrogenase: h6pd (134018575).
(2) D-Glucono-1,5-lactone 6-phosphate => 6-Phospho-D-gluconate. D-Glucono-1,5-lactone 6-phosphate + H2O <=> 6-Phospho-D-gluconate (R02035, EC 3.1.1.31). Catalysed by 6-phosphogluconolactonase: pgls (134010428); hexose-6-phosphate dehydrogenase: h6pd.
(3) 6-Phospho-D-gluconate => D-Ribulose 5-phosphate. 6-Phospho-D-gluconate + NADP+ <=> D-Ribulose 5-phosphate + CO2 + NADPH + H+ (R01528, EC 1.1.1.44). Catalysed by 6-phosphogluconate dehydrogenase: pgd (134019400). Alternatively: 6-Phospho-D-gluconate + NAD+ <=> D-Ribulose 5-phosphate + CO2 + NADH + H+ (R10221, EC 1.1.1.343). Catalysed by 6-phosphogluconate dehydrogenase: pgd.
(4) D-Ribulose 5-phosphate <=> D-Xylulose 5-phosphate (R01529, EC 5.1.3.1). Catalysed by ribulose-phosphate 3-epimerase: rpe (134017518).
(5) From the product of step 3: D-Ribulose 5-phosphate <=> D-Ribose 5-phosphate. D-Ribose 5-phosphate <=> D-Ribulose 5-phosphate (R01056, EC 5.3.1.6). Catalysed by ribose 5-phosphate isomerase A: rpia (134026400).
(6) D-Ribose 5-phosphate + D-Xylulose 5-phosphate <=> Sedoheptulose 7-phosphate + D-Glyceraldehyde 3-phosphate. Sedoheptulose 7-phosphate + D-Glyceraldehyde 3-phosphate <=> D-Ribose 5-phosphate + D-Xylulose 5-phosphate (R01641, EC 2.2.1.1). Catalysed by transketolase: 134018401, tktb (134018502), tkta (134028133).
(7) Sedoheptulose 7-phosphate + D-Glyceraldehyde 3-phosphate <=> D-Erythrose 4-phosphate + D-Fructose 6-phosphate (R08575, EC 2.2.1.2). Catalysed by transaldolase: taldo1 (134027834).
(8) D-Erythrose 4-phosphate + D-Xylulose 5-phosphate <=> D-Fructose 6-phosphate + D-Glyceraldehyde 3-phosphate. D-Fructose 6-phosphate + D-Glyceraldehyde 3-phosphate <=> D-Erythrose 4-phosphate + D-Xylulose 5-phosphate (R01067, EC 2.2.1.1). Catalysed by transketolase: 134018401, tktb, tkta.
(9) D-Fructose 6-phosphate <=> alpha-D-Glucose 6-phosphate. alpha-D-Glucose 6-phosphate <=> D-Fructose 6-phosphate (R13199, EC 5.3.1.9). Catalysed by glucose-6-phosphate isomerase: gpia (134021653), gpib (134028089).
(10) alpha-D-Glucose 6-phosphate <=> beta-D-Glucose 6-phosphate (R02739, EC 5.3.1.9). Catalysed by glucose-6-phosphate isomerase: gpia, gpib.

## Further reactions
- D-Fructose 6-phosphate => D-Fructose 1,6-bisphosphate. ATP + D-Fructose 6-phosphate <=> ADP + D-Fructose 1,6-bisphosphate (R00756, EC 2.7.1.11). Catalysed by 6-phosphofructokinase 1: pfkla (134017555), pfkma (134018554), pfkmb (134023598), pfkpa (134034776), 134036999.
- D-Fructose 1,6-bisphosphate <=> D-Glyceraldehyde 3-phosphate. D-Fructose 1,6-bisphosphate <=> Glycerone phosphate + D-Glyceraldehyde 3-phosphate (R01068, EC 4.1.2.13). Catalysed by fructose-bisphosphate aldolase, class I: aldoaa (134013669), aldoca (134029396), aldoab (134030863), aldob (134032018), aldocb (134040142).
- D-Ribose 5-phosphate <=> 5-Phospho-alpha-D-ribose 1-diphosphate. ATP + D-Ribose 5-phosphate <=> AMP + 5-Phospho-alpha-D-ribose 1-diphosphate (R01049, EC 2.7.6.1). Catalysed by ribose-phosphate pyrophosphokinase: 134007413, prps1a (134013754).
- D-Fructose 1,6-bisphosphate => D-Fructose 6-phosphate. D-Fructose 1,6-bisphosphate + H2O <=> D-Fructose 6-phosphate + Orthophosphate (R00762, EC 3.1.3.11). Catalysed by fructose-1,6-bisphosphatase I: fbp1a (134011778), fbp2 (134011789), 134038891.
- alpha-D-Glucose 6-phosphate <=> beta-D-Fructose 6-phosphate (R02740, EC 5.3.1.9). Catalysed by glucose-6-phosphate isomerase: gpia, gpib.
- D-Gluconic acid => 6-Phospho-D-gluconate. ATP + D-Gluconic acid <=> ADP + 6-Phospho-D-gluconate (R01737, EC 2.7.1.12). Catalysed by gluconokinase: 134014999.
- D-Glycerate => 2-Phospho-D-glycerate. D-Glycerate + ATP <=> 2-Phospho-D-glycerate + ADP (R08572, EC 2.7.1.165). Catalysed by glycerate 2-kinase: glyctk (134018786).
- D-Glucono-1,5-lactone => D-Gluconic acid. D-Glucono-1,5-lactone + H2O <=> D-Gluconic acid (R01519, EC 3.1.1.17). Catalysed by gluconolactonase: rgn (134007955).
- D-Ribose <=> D-Ribose 5-phosphate. ATP + D-Ribose <=> ADP + D-Ribose 5-phosphate (R01051, EC 2.7.1.15). Catalysed by ribokinase: rbks (134026363).
- alpha-D-Ribose 1-phosphate <=> D-Ribose 5-phosphate (R01057, EC 5.4.2.2, 5.4.2.7). Catalysed by phosphoglucomutase: pgm1 (134013147), 134036878; phosphoglucomutase / phosphopentomutase: pgm2 (134033991).
- Sedoheptulose => Sedoheptulose 7-phosphate. ATP + Sedoheptulose <=> ADP + Sedoheptulose 7-phosphate (R01844, EC 2.7.1.14). Catalysed by sedoheptulokinase: shpk (134039442).
- 2-Deoxy-D-ribose 1-phosphate <=> 2-Deoxy-D-ribose 5-phosphate (R02749, EC 5.4.2.7). Catalysed by phosphoglucomutase / phosphopentomutase: pgm2.
- 2-Deoxy-D-ribose 5-phosphate <=> D-Glyceraldehyde 3-phosphate. 2-Deoxy-D-ribose 5-phosphate <=> D-Glyceraldehyde 3-phosphate + Acetaldehyde (R01066, EC 4.1.2.4). Catalysed by deoxyribose-phosphate aldolase: dera (134037850).
- Deoxyribose <=> 2-Deoxy-D-ribose 5-phosphate. 2-Deoxy-D-ribose 5-phosphate + ADP <=> Deoxyribose + ATP (R02750, EC 2.7.1.15). Catalysed by ribokinase: rbks.

Name of this pathway: Pentose phosphate pathway - Osmerus eperlanus (European smelt)
KEGG pathway oep00030
Class: Metabolism > Carbohydrate metabolism

The pentose phosphate pathway is a process of glucose turnover that produces NADPH as reducing equivalents and pentoses as essential parts of nucleotides. There are two different phases in the pathway. One is irreversible oxidative phase in which glucose-6P is converted to ribulose-5P by oxidative decarboxylation, and NADPH is generated. The other is reversible non-oxidative phase in which phosphorylated sugars are interconverted to generate xylulose-5P, ribulose-5P, and ribose-5P. Phosphoribosyl pyrophosphate (PRPP) formed from ribose-5P is an activated compound used in the biosynthesis of histidine and purine/pyrimidine nucleotides. This pathway map also shows the Entner-Doudoroff pathway where 6-P-gluconate is dehydrated and then cleaved into pyruvate and glyceraldehyde-3P.

## Modules complete in this genome
- Pentose phosphate pathway (Pentose phosphate cycle) (M00004)
- PRPP biosynthesis, ribose-5P => PRPP (M00005)
- Pentose phosphate pathway, oxidative phase, glucose-6P => ribulose-5P (M00006)
- Pentose phosphate pathway, non-oxidative phase, fructose-6P => ribose-5P (M00007)
